L-lysine biosynthesis via DAP pathway in Paenilisteria rustica

Class: Amino-acid biosynthesis. Proteins placed by automatic annotation (unreviewed entries).

Sub-pathway: (S)-tetrahydrodipicolinate from L-aspartate
Step 1 of 4: aspartate kinase (EC 2.7.2.4). Genes: dapG (HPK16_02875, A0A7W1T4H8), HPK16_12995 (A0A7W1T8C7), HPK16_06335 (A0A7W1YFV1)
  L-aspartate + ATP = 4-phospho-L-aspartate + ADP [RHEA:23776]
Step 2 of 4: aspartate-semialdehyde dehydrogenase (EC 1.2.1.11). Genes: asd (HPK16_02870, A0A7W1T4D0)
  L-aspartate 4-semialdehyde + phosphate + NADP(+) = 4-phospho-L-aspartate + NADPH + H(+) [RHEA:24284]
Step 3 of 4: 4-hydroxy-tetrahydrodipicolinate synthase (EC 4.3.3.7). Genes: dapA (HPK16_02880, A0A7W1YF26)
  L-aspartate 4-semialdehyde + pyruvate = (2S,4S)-4-hydroxy-2,3,4,5-tetrahydrodipicolinate + H2O + H(+) [RHEA:34171]
Step 4 of 4: 4-hydroxy-tetrahydrodipicolinate reductase (EC 1.17.1.8). Genes: dapB (HPK16_01450, A0A7W1YEX3)
  (S)-2,3,4,5-tetrahydrodipicolinate + NAD(+) + H2O = (2S,4S)-4-hydroxy-2,3,4,5-tetrahydrodipicolinate + NADH + H(+) [RHEA:35323]
  (S)-2,3,4,5-tetrahydrodipicolinate + NADP(+) + H2O = (2S,4S)-4-hydroxy-2,3,4,5-tetrahydrodipicolinate + NADPH + H(+) [RHEA:35331]

Sub-pathway: LL-2,6-diaminopimelate from (S)-tetrahydrodipicolinate (acetylase route)
Step 1 of 3: tetrahydrodipicolinate N-acetyltransferase (EC 2.3.1.89). Genes: dapD (HPK16_12525, A0A7W1YH08)
  (S)-2,3,4,5-tetrahydrodipicolinate + acetyl-CoA + H2O = L-2-acetamido-6-oxoheptanedioate + CoA [RHEA:13085]
Step 3 of 3: N-acetyldiaminopimelate deacetylase (EC 3.5.1.47). Genes: HPK16_12520 (A0A7W1YGY1)
  N-acetyl-(2S,6S)-2,6-diaminopimelate + H2O = (2S,6S)-2,6-diaminopimelate + acetate [RHEA:20405]

Sub-pathway: DL-2,6-diaminopimelate from LL-2,6-diaminopimelate
Step 1 of 1: diaminopimelate epimerase (EC 5.1.1.7). Genes: dapF (HPK16_00995, A0A7W1YEU5)
  (2S,6S)-2,6-diaminopimelate = meso-2,6-diaminopimelate [RHEA:15393]

Sub-pathway: L-lysine from DL-2,6-diaminopimelate
Step 1 of 1: diaminopimelate decarboxylase (EC 4.1.1.20). Genes: lysA (HPK16_01185, A0A7W1T3U4)
  meso-2,6-diaminopimelate + H(+) = L-lysine + CO2 [RHEA:15101]
